DTDP-L-rhamnose biosynthesis in Leucothrix pacifica

Class: Carbohydrate biosynthesis. Proteins placed by automatic annotation (unreviewed entries).

Member: dTDP-4-dehydrorhamnose 3,5-epimerase (EC 5.1.3.13). Genes: rfbC (DKW60_14035, A0A317CBA2)
  dTDP-4-dehydro-6-deoxy-alpha-D-glucose = dTDP-4-dehydro-beta-L-rhamnose [RHEA:16969]
Member: dTDP-4-dehydrorhamnose reductase (EC 1.1.1.133). Genes: rfbD (DKW60_11305, A0A317CEQ1)
  dTDP-beta-L-rhamnose + NADP(+) = dTDP-4-dehydro-beta-L-rhamnose + NADPH + H(+) [RHEA:21796]
